L-tyrosine biosynthesis in Paenibacillus taihuensis

Class: Amino-acid biosynthesis. Proteins placed by automatic annotation (unreviewed entries).

Sub-pathway: (4-hydroxyphenyl)pyruvate from prephenate (NAD(+) route)
Step 1 of 1: prephenate dehydrogenase (EC 1.3.1.12). Genes: A8990_10183 (A0A3D9SEI2)
  prephenate + NAD(+) = 3-(4-hydroxyphenyl)pyruvate + CO2 + NADH [RHEA:13869]
